p75NTR signals via NF-kB

Organism: Rattus norvegicus
Source: Reactome R-RNO-193639; GO: negative regulation of apoptotic process (GO:0043066)

Inferred computationally, by protein orthology, from the curated human pathway; names of forms and residue numbers follow that pathway's proteins.

Part of: p75 NTR receptor-mediated signalling
Sub-pathways:
- NF-kB is activated and signals survival
- p75NTR recruits signalling complexes

References, PMID: 16997282

Members (sub-pathways included) (16): Ikbkb, Irak1, Myd88, Nfkb1, Nfkbia, Ngf, Ngfr, Prkci, Rela, Ripk2, Rps27a, Sqstm1, Traf6, Uba52, Ubb, Ubc